# Photosynthesis > photophosphorylation > photosystem II > photosynthetic acclimation > non-photochemical quenching (NPQ) > qE/qZ-type quenching > regulatory protein (DLDG1)

Organism: Allium sativum
Source: MapMan bin assignment (PLAZA 5.0)

Genes assigned to this bin (1):
- Asa7G04074

Identifier: 1.1.1.5.3.1.5
Parent bin: Photosynthesis > photophosphorylation > photosystem II > photosynthetic acclimation > non-photochemical quenching (NPQ) > qE/qZ-type quenching
